Plant hormone signal transduction - Primulina eburnea (part 1 of 2)
KEGG pathway pebu04075
Organism: Primulina eburnea (Eukaryotes > Plants > Eudicots > African violet family)
The steps and any description are KEGG's general ones. This genome's genes are matched to them by orthology.
Class: Environmental Information Processing > Signal transduction

Interactions and regulation (reference wiring, genes placed by orthology):
Indole-3-acetate is linked to 140804234 [TIR1] group (140804234 [TIR1], 140822046 [TIR1], 140823326 [TIR1], 140832168 [TIR1], 140836792 [TIR1], 140838795 [TIR1], 140840133 [TIR1], 140842279 [TIR1]) and the complex of 140803223 [TMK] group (140803223 [TMK], 140808972 [TMK], 140809109 [TMK], 140823193 [TMK], 140827769 [TMK], 140834204 [TMK], 140835139 [TMK], 140836486 [TMK], 140839738 [TMK], 140841956 [TMK], 140842641 [TMK]) + 140840154 [ABP] (relation type not given).
140804234 [TIR1] group inhibits 140803200 [IAA] group (140803200 [IAA], 140803492 [IAA], 140803543 [IAA], 140803962 [IAA], 140804018 [IAA], 140804046 [IAA], 140806096 [IAA], 140812147 [IAA], 140812992 [IAA], 140814034 [IAA], 140814275 [IAA], 140819648 [IAA], 140821275 [IAA], 140821507 [IAA], 140823295 [IAA], 140823628 [IAA], 140826430 [IAA], 140827830 [IAA], 140827869 [IAA], 140829502 [IAA], 140829945 [IAA], 140830442 [IAA], 140830457 [IAA], 140832679 [IAA], 140832984 [IAA], 140834186 [IAA], 140834273 [IAA], 140834947 [IAA], 140840189 [IAA], 140840190 [IAA], 140840240 [IAA], 140841146 [IAA], 140841654 [IAA], 140842552 [IAA]) by ubiquitination.
140803200 [IAA] group dissociates from 140803402 [ARF] group (140803402 [ARF], 140804339 [ARF], 140804919 [ARF], 140808361 [ARF], 140808775 [ARF], 140809838 [ARF], 140811478 [ARF], 140811767 [ARF], 140812107 [ARF], 140813932 [ARF], 140814133 [ARF], 140814276 [ARF], 140814445 [ARF], 140817381 [ARF], 140817700 [ARF], 140819327 [ARF], 140820323 [ARF], 140820867 [ARF], 140821824 [ARF], 140823141 [ARF], 140825747 [ARF], 140826880 [ARF], 140829276 [ARF], 140832653 [ARF], 140834529 [ARF], 140834993 [ARF], 140835029 [ARF], 140836481 [ARF], 140836504 [ARF], 140836757 [ARF], 140838381 [ARF], 140838408 [ARF], 140839971 [ARF], 140842004 [ARF], 140842423 [ARF]).
140803402 [ARF] group induces expression of 140803200 [IAA] group, 140810158 [GH3] group (140810158 [GH3], 140812724 [GH3], 140814745 [GH3], 140815128 [GH3], 140815204 [GH3], 140821314 [GH3], 140822598 [GH3], 140828305 [GH3], 140830822 [GH3], 140833958 [GH3], 140836358 [GH3], 140836969 [GH3], 140842285 [GH3]) and 140803709 [SAUR] group (140803709 [SAUR], 140803760 [SAUR], 140804293 [SAUR], 140804303 [SAUR], 140805193 [SAUR], 140805604 [SAUR], 140807687 [SAUR], 140809791 [SAUR], 140810790 [SAUR], 140810803 [SAUR], 140811184 [SAUR], 140811197 [SAUR], 140811213 [SAUR], 140811221 [SAUR], 140811601 [SAUR], 140812625 [SAUR], 140813722 [SAUR], 140814421 [SAUR], 140814986 [SAUR], 140817028 [SAUR], 140817043 [SAUR], 140817342 [SAUR], 140818174 [SAUR], 140819708 [SAUR], 140820620 [SAUR], 140821794 [SAUR], 140822372 [SAUR], 140823766 [SAUR], 140823972 [SAUR], 140824433 [SAUR], 140826130 [SAUR], 140826712 [SAUR], 140827328 [SAUR], 140828101 [SAUR], 140828102 [SAUR], 140828235 [SAUR], 140828304 [SAUR], 140828345 [SAUR], 140829871 [SAUR], 140829887 [SAUR], 140831669 [SAUR], 140833544 [SAUR], 140833564 [SAUR], 140836048 [SAUR], 140837337 [SAUR], 140837792 [SAUR], 140839265 [SAUR], 140839272 [SAUR]).
140803223 [TMK] group activates 140802995 [PMA1] group (140802995 [PMA1], 140803251 [PMA1], 140815671 [PMA1], 140816167 [PMA1], 140818425 [PMA1], 140818441 [PMA1], 140820158 [PMA1], 140822089 [PMA1], 140822860 [PMA1], 140825385 [PMA1], 140825983 [PMA1], 140826023 [PMA1], 140826514 [PMA1], 140829170 [PMA1], 140831108 [PMA1], 140834973 [PMA1]), 140803200 [IAA] group and 140829167 [MKK4_5]/140834898 [MKK4_5]/140840408 [MKK4_5] by phosphorylation.
140803223 [TMK] group inhibits 140808351 [TAA1] group (140808351 [TAA1], 140816512 [TAA1], 140829363 [TAA1], 140835061 [TAA1], 140841242 [TAA1]) and 140805001 [PP2C] group (140805001 [PP2C], 140807640 [PP2C], 140808419 [PP2C], 140812306 [PP2C], 140814758 [PP2C], 140816568 [PP2C], 140816666 [PP2C], 140818268 [PP2C], 140820202 [PP2C], 140825465 [PP2C], 140825860 [PP2C], 140828612 [PP2C], 140829194 [PP2C], 140830941 [PP2C], 140832330 [PP2C], 140832516 [PP2C], 140834363 [PP2C], 140834917 [PP2C]) by phosphorylation.
140829167 [MKK4_5]/140834898 [MKK4_5]/140840408 [MKK4_5] activates 140839959 [MPK3] group (140839959 [MPK3], 140842438 [MPK3], 140808618 [MPK6], 140816588 [MPK6], 140819437 [MPK6], 140837480 [MPK6]) by phosphorylation.
Zeatin/N6-(Delta2-Isopentenyl)-adenine/Dihydrozeatin is linked to 140808365 [AHK2_3_4] group (140808365 [AHK2_3_4], 140808971 [AHK2_3_4], 140815025 [AHK2_3_4], 140820733 [AHK2_3_4], 140841948 [AHK2_3_4]) (relation type not given).
140808365 [AHK2_3_4] group activates 140803545 [AHP] group (140803545 [AHP], 140803951 [AHP], 140805111 [AHP], 140805579 [AHP], 140808286 [AHP], 140820113 [AHP], 140830730 [AHP], 140840147 [AHP], 140842173 [AHP]) by phosphorylation.
140803545 [AHP] group activates 140803522 [ARR-B] group (140803522 [ARR-B], 140808689 [ARR-B], 140808918 [ARR-B], 140810729 [ARR-B], 140814345 [ARR-B], 140825384 [ARR-B], 140829540 [ARR-B], 140830782 [ARR-B], 140832945 [ARR-B], 140833913 [ARR-B], 140835233 [ARR-B], 140839298 [ARR-B], 140839602 [ARR-B], 140841169 [ARR-B], 140842114 [ARR-B], 140842772 [ARR-B]) by phosphorylation.
140803522 [ARR-B] group induces expression of 140802943 [ARR-A] group (140802943 [ARR-A], 140805158 [ARR-A], 140808166 [ARR-A], 140809496 [ARR-A], 140810774 [ARR-A], 140815848 [ARR-A], 140821865 [ARR-A], 140822847 [ARR-A], 140825338 [ARR-A], 140826771 [ARR-A], 140831587 [ARR-A], 140839504 [ARR-A]).
Gibberellin A1/Gibberellin A4 is linked to 140823322 [GID1] group (140823322 [GID1], 140832086 [GID1], 140840137 [GID1], 140841384 [GID1], 140842276 [GID1]) (relation type not given).
140823322 [GID1] group activates 140815936 [DELLA] group (140815936 [DELLA], 140820946 [DELLA], 140837260 [DELLA], 140842205 [DELLA]).
140815936 [DELLA] group dissociates from 140803902 [PIF] group (140803902 [PIF], 140809809 [PIF], 140812700 [PIF], 140821981 [PIF], 140826654 [PIF], 140829583 [PIF], 140834173 [PIF], 140838411 [PIF], 140810556 [PIF3]) and 140807022 [SPT]/140816259 [SPT]/140841611 [SPT].
140803902 [PIF] group represses expression of 140804480 [GATA21_22] group (140804480 [GATA21_22], 140816565 [GATA21_22], 140818124 [GATA21_22], 140818185 [GATA21_22], 140828031 [GATA21_22]).
140827651 [GID2]/140831698 [GID2] inhibits 140815936 [DELLA] group by ubiquitination.
Abscisate is linked to 140803567 [PYL] group (140803567 [PYL], 140804940 [PYL], 140806408 [PYL], 140807292 [PYL], 140807382 [PYL], 140807695 [PYL], 140810764 [PYL], 140812531 [PYL], 140816441 [PYL], 140816747 [PYL], 140818143 [PYL], 140822146 [PYL], 140826246 [PYL], 140826564 [PYL], 140827950 [PYL], 140831167 [PYL], 140834530 [PYL], 140838014 [PYL]) (relation type not given).
140803567 [PYL] group inhibits 140805001 [PP2C] group.
140805001 [PP2C] group inhibits 140806188 [SNRK2] group (140806188 [SNRK2], 140809353 [SNRK2], 140809410 [SNRK2], 140826312 [SNRK2], 140829727 [SNRK2], 140835954 [SNRK2], 140837645 [SNRK2], 140840232 [SNRK2]) by dephosphorylation.
140806188 [SNRK2] group activates 140802976 [ABF] group (140802976 [ABF], 140804362 [ABF], 140804873 [ABF], 140806911 [ABF], 140808813 [ABF], 140810170 [ABF], 140817292 [ABF], 140817741 [ABF], 140822430 [ABF], 140825714 [ABF], 140826962 [ABF], 140828095 [ABF], 140828397 [ABF], 140828476 [ABF], 140829551 [ABF], 140832598 [ABF], 140832729 [ABF], 140833652 [ABF], 140837344 [ABF], 140837674 [ABF], 140839441 [ABF], 140842661 [ABF]).
Ethylene is linked to 140813498 [ETR] group (140813498 [ETR], 140821254 [ETR], 140822345 [ETR], 140827856 [ETR], 140829496 [ETR], 140835196 [ETR]) (relation type not given).
140813498 [ETR] group activates 140804333 [CTR1]/140811499 [CTR1]/140817472 [CTR1].
140804333 [CTR1]/140811499 [CTR1]/140817472 [CTR1] indirectly inhibits 140829167 [MKK4_5]/140834898 [MKK4_5]/140840408 [MKK4_5].
140829167 [MKK4_5]/140834898 [MKK4_5]/140840408 [MKK4_5] activates 140808618 [MPK6] group (140808618 [MPK6], 140816588 [MPK6], 140819437 [MPK6], 140837480 [MPK6]) by phosphorylation.
140808618 [MPK6] group indirectly activates 140804547 [EIN2]/140817679 [EIN2].
140804547 [EIN2]/140817679 [EIN2] activates 140808829 [EIN3] group (140808829 [EIN3], 140809090 [EIN3], 140823213 [EIN3], 140823251 [EIN3], 140831050 [EIN3], 140839476 [EIN3], 140840039 [EIN3], 140840271 [EIN3], 140842358 [EIN3]).
140808829 [EIN3] group activates 140807052 [ERF1] group (140807052 [ERF1], 140816660 [ERF1], 140822196 [ERF1], 140824726 [ERF1], 140826750 [ERF1], 140828561 [ERF1], 140829490 [ERF1], 140831427 [ERF1]).
140807165 [EBF1_2] group (140807165 [EBF1_2], 140825405 [EBF1_2], 140832275 [EBF1_2], 140842727 [EBF1_2]) inhibits 140808829 [EIN3] group by ubiquitination.
Brassinolide is linked to 140823719 [BRI1]/140837027 [BRI1]/140841781 [BRI1] (relation type not given).
The complex of 140823719 [BRI1]/140837027 [BRI1]/140841781 [BRI1] + 140817727 [BAK1] group (140817727 [BAK1], 140821825 [BAK1], 140826904 [BAK1], 140826906 [BAK1], 140826908 [BAK1], 140826909 [BAK1], 140826910 [BAK1], 140826913 [BAK1]) activates 140811462 [BSK] group (140811462 [BSK], 140813882 [BSK], 140817763 [BSK], 140819360 [BSK], 140825167 [BSK], 140826684 [BSK], 140827062 [BSK], 140831216 [BSK], 140832089 [BSK], 140834565 [BSK], 140837329 [BSK]) by phosphorylation.
The complex of 140823719 [BRI1]/140837027 [BRI1]/140841781 [BRI1] + 140817727 [BAK1] group dissociates from 140806771 [BKI1] group (140806771 [BKI1], 140807813 [BKI1], 140816976 [BKI1], 140827248 [BKI1], 140828400 [BKI1], 140831689 [BKI1]).
(-)-Jasmonoyl-L-isoleucine is linked to 140807281 [COI-1]/140824605 [COI-1] (relation type not given).
140807281 [COI-1]/140824605 [COI-1] inhibits 140804607 [JAZ] group (140804607 [JAZ], 140816226 [JAZ], 140816648 [JAZ], 140818570 [JAZ], 140819492 [JAZ], 140821011 [JAZ], 140824429 [JAZ], 140825828 [JAZ], 140828036 [JAZ], 140829182 [JAZ], 140832347 [JAZ], 140837054 [JAZ], 140839666 [JAZ], 140840401 [JAZ]) by ubiquitination.
140804607 [JAZ] group dissociates from 140807031 [MYC2] group (140807031 [MYC2], 140809614 [MYC2], 140811425 [MYC2], 140817511 [MYC2], 140839558 [MYC2]).
140812238 [ASK6_7_9] group (140812238 [ASK6_7_9], 140815258 [ASK6_7_9], 140836747 [ASK6_7_9], 140838744 [ASK6_7_9]) inhibits 140804638 [BZR1_2] group (140804638 [BZR1_2], 140804719 [BZR1_2], 140807499 [BZR1_2], 140816296 [BZR1_2], 140820964 [BZR1_2], 140827289 [BZR1_2]) by phosphorylation.
140804638 [BZR1_2] group induces expression of 140803009 [TCH4] group (140803009 [TCH4], 140826018 [TCH4], 140839398 [TCH4], 140842680 [TCH4]) and 140806159 [CYCD3] group (140806159 [CYCD3], 140808323 [CYCD3], 140809268 [CYCD3], 140811621 [CYCD3], 140821305 [CYCD3], 140822155 [CYCD3], 140822616 [CYCD3], 140828425 [CYCD3], 140832745 [CYCD3], 140836353 [CYCD3], 140838242 [CYCD3], 140841884 [CYCD3]).
Salicylate is linked to 140802939 [NPR1] group (140802939 [NPR1], 140836501 [NPR1], 140836664 [NPR1], 140838402 [NPR1], 140838632 [NPR1], 140839508 [NPR1], 140839652 [NPR1]) (relation type not given).
140802939 [NPR1] group activates 140802949 [TGA] group (140802949 [TGA], 140804808 [TGA], 140810092 [TGA], 140810533 [TGA], 140816467 [TGA], 140818751 [TGA], 140821572 [TGA], 140826287 [TGA], 140827553 [TGA], 140830547 [TGA], 140834242 [TGA], 140834371 [TGA], 140837008 [TGA], 140839499 [TGA], 140839564 [TGA], 140840011 [TGA], 140842385 [TGA], 140842473 [TGA], 140842812 [TGA]).
140802949 [TGA] group induces expression of 140809401 [PR1]/140812478 [PR1]/140840624 [PR1].
140837656 [PSK]/140839777 [PSK]/140842396 [PSK] activates the complex of 140804242 [PSKR1]/140822798 [PSKR1]/140830840 [PSKR2] + 140817727 [BAK1] group + 140803596 [CALM] group (140803596 [CALM], 140804329 [CALM], 140805594 [CALM], 140805652 [CALM], 140809016 [CALM], 140814602 [CALM], 140815619 [CALM], 140818578 [CALM], 140819565 [CALM], 140820597 [CALM], 140821402 [CALM], 140823223 [CALM], 140825368 [CALM], 140826046 [CALM], 140826779 [CALM], 140829605 [CALM], 140829651 [CALM], 140832905 [CALM], 140833440 [CALM], 140833698 [CALM], 140840058 [CALM], 140841352 [CALM]).
140804242 [PSKR1]/140822798 [PSKR1]/140830840 [PSKR2] activates 140803256 [CPK] group (140803256 [CPK], 140803987 [CPK], 140804249 [CPK], 140805007 [CPK], 140805960 [CPK], 140806180 [CPK], 140808444 [CPK], 140808637 [CPK], 140808646 [CPK], 140808718 [CPK], 140809446 [CPK], 140810612 [CPK], 140810657 [CPK], 140811824 [CPK], 140812033 [CPK], 140813479 [CPK], 140816361 [CPK], 140817035 [CPK], 140817471 [CPK], 140818082 [CPK], 140818111 [CPK], 140818137 [CPK], 140818214 [CPK], 140819294 [CPK], 140820619 [CPK], 140821284 [CPK], 140822588 [CPK], 140822987 [CPK], 140823582 [CPK], 140825354 [CPK], 140825511 [CPK], 140826225 [CPK], 140827143 [CPK], 140827190 [CPK], 140829422 [CPK], 140831037 [CPK], 140831190 [CPK], 140832386 [CPK], 140833760 [CPK], 140834119 [CPK], 140834550 [CPK], 140835120 [CPK], 140836805 [CPK], 140836940 [CPK], 140838817 [CPK], 140841606 [CPK]).
140804242 [PSKR1]/140822798 [PSKR1]/140830840 [PSKR2] activates 140815785 [CNGC17] via 3',5'-Cyclic GMP.
140803256 [CPK] group activates 140803401 [glnA] group (140803401 [glnA], 140832976 [glnA], 140834994 [glnA], 140838388 [glnA], 140838389 [glnA]) by phosphorylation.
140815785 [CNGC17] is linked to Potassium cation (relation type not given).
140815785 [CNGC17] activates 140803596 [CALM] group via Calcium cation.
140803596 [CALM] group activates 140807375 [YUCCA] group (140807375 [YUCCA], 140812355 [YUCCA], 140812471 [YUCCA], 140812473 [YUCCA], 140814507 [YUCCA], 140817256 [YUCCA], 140817258 [YUCCA], 140822288 [YUCCA], 140824720 [YUCCA], 140825043 [YUCCA], 140828543 [YUCCA], 140831064 [YUCCA], 140831536 [YUCCA], 140834416 [YUCCA], 140838064 [YUCCA], 140838090 [YUCCA], 140840422 [YUCCA]).
The complex of 140804242 [PSKR1]/140822798 [PSKR1]/140830840 [PSKR2] + 140817727 [BAK1] group binds 140802995 [PMA1] group.
140802995 [PMA1] group is linked to H+ (relation type not given).

Genes:
140818225: auxin transporter-like protein 2 [K13946]
140821045: auxin transporter-like protein 5 [K13946]
140825602: auxin transporter-like protein 2 [K13946]
140826209: auxin transporter-like protein 2 [K13946]
140827219: auxin transporter-like protein 5 [K13946]
140832494: auxin transporter-like protein 2 [K13946]
140832562: LOW QUALITY PROTEIN: auxin transporter-like protein 3 [K13946]
140803200: auxin-induced protein 22D-like [K14484]
140803492: auxin-responsive protein IAA26-like [K14484]
140803543: auxin-induced protein 22D-like [K14484]
140803962: auxin-induced protein 22C-like [K14484]
140804018: auxin-responsive protein IAA13-like isoform X1 [K14484]
140804046: auxin-responsive protein IAA14-like isoform X1 [K14484]
140806096: auxin-responsive protein IAA9-like [K14484]
140812147: auxin-responsive protein IAA14-like [K14484]
140812992: auxin-induced protein 22D-like isoform X1 [K14484]
140814034: auxin-responsive protein IAA14-like [K14484]
140814275: auxin-induced protein 22D-like [K14484]
140819648: auxin-induced protein 22C-like isoform X1 [K14484]
140821275: auxin-responsive protein IAA26-like [K14484]
140821507: auxin-responsive protein IAA26-like [K14484]
140823295: auxin-induced protein 22B-like [K14484]
140823628: auxin-responsive protein IAA9-like [K14484]
140826430: auxin-responsive protein IAA9-like isoform X1 [K14484]
140827830: auxin-responsive protein IAA13 isoform X1 [K14484]
140827869: auxin-induced protein 22D [K14484]
140829502: auxin-responsive protein IAA14-like [K14484]
140829945: auxin-responsive protein IAA17-like isoform X1 [K14484]
140830442: auxin-induced protein 22D-like [K14484]
140830457: auxin-responsive protein IAA12-like isoform X1 [K14484]
140832679: auxin-responsive protein IAA27-like [K14484]
140832984: auxin-responsive protein IAA14-like isoform X1 [K14484]
140834186: auxin-responsive protein IAA12-like isoform X1 [K14484]
140834273: auxin-responsive protein IAA32-like [K14484]
140834947: auxin-responsive protein IAA17-like [K14484]
140840189: auxin-induced protein 22D-like [K14484]
140840190: auxin-responsive protein IAA16-like isoform X1 [K14484]
140840240: auxin-responsive protein IAA13-like isoform X1 [K14484]
140841146: auxin-responsive protein IAA16-like [K14484]
140841654: auxin-responsive protein IAA9-like [K14484]
140842552: auxin-responsive protein IAA8-like isoform X1 [K14484]
140804234: protein TRANSPORT INHIBITOR RESPONSE 1-like [K14485]
140822046: protein AUXIN SIGNALING F-BOX 3-like [K14485]
140823326: protein TRANSPORT INHIBITOR RESPONSE 1-like [K14485]
140832168: protein TRANSPORT INHIBITOR RESPONSE 1-like [K14485]
140836792: protein TRANSPORT INHIBITOR RESPONSE 1-like isoform X1 [K14485]
140838795: protein TRANSPORT INHIBITOR RESPONSE 1-like [K14485]
140840133: protein TRANSPORT INHIBITOR RESPONSE 1-like [K14485]
140842279: protein TRANSPORT INHIBITOR RESPONSE 1-like [K14485]
140803402: auxin response factor 2A-like [K14486]
140804339: auxin response factor 18-like [K14486]
140804919: auxin response factor 18-like [K14486]
140808361: auxin response factor 17-like [K14486]
140808775: auxin response factor 4-like [K14486]
140809838: auxin response factor 4-like isoform X1 [K14486]
140811478: auxin response factor 18-like isoform X1 [K14486]
140811767: auxin response factor 3-like [K14486]
140812107: auxin response factor 9-like [K14486]
140813932: auxin response factor 3-like [K14486]
140814133: auxin response factor 18-like [K14486]
140814276: auxin response factor 9-like [K14486]
140814445: auxin response factor 6-like isoform X1 [K14486]
140817381: auxin response factor 17-like [K14486]
140817700: auxin response factor 18-like [K14486]
140819327: auxin response factor 5-like [K14486]
140820323: auxin response factor 2A [K14486]
140820867: auxin response factor 18-like [K14486]
140821824: auxin response factor 1-like isoform X1 [K14486]
140823141: auxin response factor 18-like [K14486]
140825747: auxin response factor 5-like [K14486]
140826880: auxin response factor 1-like isoform X1 [K14486]
140829276: auxin response factor 2A-like [K14486]
140832653: auxin response factor 5-like [K14486]
140834529: auxin response factor 9-like [K14486]
140834993: LOW QUALITY PROTEIN: auxin response factor 2A-like [K14486]
140835029: auxin response factor 4-like isoform X1 [K14486]
140836481: auxin response factor 8-like [K14486]
140836504: LOW QUALITY PROTEIN: auxin response factor 6-like [K14486]
140836757: auxin response factor 3-like isoform X1 [K14486]
140838381: auxin response factor 8-like isoform X1 [K14486]
140838408: auxin response factor 6-like [K14486]
140839971: auxin response factor 4-like isoform X1 [K14486]
140842004: auxin response factor 1-like isoform X1 [K14486]
140842423: auxin response factor 4-like [K14486]
140810158: probable indole-3-acetic acid-amido synthetase GH3.1 [K14487]
140812724: indole-3-acetic acid-amido synthetase GH3.6-like [K14487]
140814745: indole-3-acetic acid-amido synthetase GH3.10 [K14487]
140815128: probable indole-3-acetic acid-amido synthetase GH3.1 [K14487]
140815204: indole-3-acetic acid-amido synthetase GH3.6-like [K14487]
140821314: probable indole-3-acetic acid-amido synthetase GH3.1 [K14487]
140822598: probable indole-3-acetic acid-amido synthetase GH3.1 [K14487]
140828305: probable indole-3-acetic acid-amido synthetase GH3.1 [K14487]
140830822: indole-3-acetic acid-amido synthetase GH3.6-like [K14487]
140833958: indole-3-acetic acid-amido synthetase GH3.6-like [K14487]
140836358: probable indole-3-acetic acid-amido synthetase GH3.1 [K14487]
140836969: indole-3-acetic acid-amido synthetase GH3.6-like [K14487]
140842285: putative indole-3-acetic acid-amido synthetase GH3.9 [K14487]
140803709: protein SMALL AUXIN UP-REGULATED RNA 51-like [K14488]
140803760: auxin-induced protein 15A-like [K14488]
140804293: indole-3-acetic acid-induced protein ARG7-like [K14488]
140804303: auxin-induced protein 15A-like [K14488]
140805193: protein SMALL AUXIN UP-REGULATED RNA 12-like [K14488]
140805604: auxin-responsive protein SAUR71-like [K14488]
140807687: protein SMALL AUXIN UP-REGULATED RNA 51-like [K14488]
140809791: protein SMALL AUXIN UP-REGULATED RNA 51-like [K14488]
140810790: auxin-responsive protein SAUR36-like [K14488]
140810803: protein SMALL AUXIN UP-REGULATED RNA 51-like [K14488]
140811184: auxin-responsive protein SAUR50-like [K14488]
140811197: auxin-responsive protein SAUR19-like [K14488]
140811213: auxin-responsive protein SAUR21-like [K14488]
140811221: indole-3-acetic acid-induced protein ARG7-like [K14488]
140811601: auxin-responsive protein SAUR23-like [K14488]
140812625: auxin-responsive protein SAUR71-like [K14488]
140813722: uncharacterized protein [K14488]
140814421: auxin-induced protein 15A-like [K14488]
140814986: auxin-responsive protein SAUR71-like [K14488]
140817028: auxin-responsive protein SAUR32-like [K14488]
140817043: protein SMALL AUXIN UP-REGULATED RNA 51-like [K14488]
140817342: auxin-responsive protein SAUR32-like [K14488]
140818174: auxin-responsive protein SAUR50-like [K14488]
140819708: auxin-responsive protein SAUR50-like [K14488]
140820620: auxin-responsive protein SAUR32-like [K14488]
140821794: auxin-responsive protein SAUR36-like [K14488]
140822372: auxin-induced protein 15A-like [K14488]
140823766: auxin-responsive protein SAUR24-like [K14488]
140823972: protein SMALL AUXIN UP-REGULATED RNA 51-like [K14488]
140824433: protein SMALL AUXIN UP-REGULATED RNA 10-like [K14488]
140826130: auxin-induced protein 15A [K14488]
140826712: indole-3-acetic acid-induced protein ARG7 [K14488]
140827328: auxin-induced protein 15A-like [K14488]
140828101: auxin-responsive protein SAUR50-like [K14488]
140828102: protein SMALL AUXIN UP-REGULATED RNA 51-like [K14488]
140828235: protein SMALL AUXIN UP-REGULATED RNA 9-like [K14488]
140828304: auxin-induced protein 15A-like [K14488]
140828345: protein SMALL AUXIN UP-REGULATED RNA 12-like [K14488]
140829871: auxin-responsive protein SAUR29-like [K14488]
140829887: auxin-responsive protein SAUR71-like [K14488]
140831669: auxin-induced protein 15A-like [K14488]
140833544: auxin-responsive protein SAUR36-like [K14488]
140833564: auxin-responsive protein SAUR71-like [K14488]
140836048: auxin-responsive protein SAUR71-like [K14488]
140837337: auxin-responsive protein SAUR32-like [K14488]
140837792: auxin-responsive protein SAUR71-like [K14488]
140839265: protein SMALL AUXIN UP-REGULATED RNA 16-like [K14488]
140839272: auxin-responsive protein SAUR23-like [K14488]
140840154: auxin-binding protein T92 [K27415]
140803223: receptor-like kinase TMK4 [K00924; EC 2.7.11.1]
140808972: receptor protein kinase TMK1-like [K00924; EC 2.7.11.1]
140809109: receptor protein kinase TMK1-like isoform X1 [K00924; EC 2.7.11.1]
140823193: receptor protein kinase TMK1-like [K00924; EC 2.7.11.1]
140827769: receptor-like kinase TMK4 [K00924; EC 2.7.11.1]
140834204: receptor protein kinase TMK1-like [K00924; EC 2.7.11.1]
140835139: receptor-like kinase TMK4 [K00924; EC 2.7.11.1]
140836486: LOW QUALITY PROTEIN: receptor protein kinase TMK1-like [K00924; EC 2.7.11.1]
140839738: receptor protein kinase TMK1-like [K00924; EC 2.7.11.1]
140841956: receptor protein kinase TMK1-like [K00924; EC 2.7.11.1]
140842641: receptor protein kinase TMK1-like [K00924; EC 2.7.11.1]
140829167: mitogen-activated protein kinase kinase 4-like [K13413; EC 2.7.12.2]
140834898: mitogen-activated protein kinase kinase 4 [K13413; EC 2.7.12.2]
140840408: mitogen-activated protein kinase kinase 5 [K13413; EC 2.7.12.2]
140839959: mitogen-activated protein kinase 3-like [K20536; EC 2.7.11.24]
140842438: mitogen-activated protein kinase 3-like [K20536; EC 2.7.11.24]
140808618: mitogen-activated protein kinase homolog MMK1-like [K14512; EC 2.7.11.24]
140816588: mitogen-activated protein kinase homolog NTF4-like [K14512; EC 2.7.11.24]
140819437: mitogen-activated protein kinase homolog MMK1 [K14512; EC 2.7.11.24]
140837480: mitogen-activated protein kinase homolog MMK1-like [K14512; EC 2.7.11.24]
140808351: L-tryptophan--pyruvate aminotransferase 1-like isoform X1 [K16903; EC 2.6.1.99]
140816512: L-tryptophan--pyruvate aminotransferase 1-like [K16903; EC 2.6.1.99]
140829363: tryptophan aminotransferase-related protein 2-like [K16903; EC 2.6.1.99]
140835061: tryptophan aminotransferase-related protein 2-like isoform X1 [K16903; EC 2.6.1.99]
140841242: tryptophan aminotransferase-related protein 2-like [K16903; EC 2.6.1.99]
140805001: protein phosphatase 2C 37-like [K14497; EC 3.1.3.16]
140807640: protein phosphatase 2C 37-like [K14497; EC 3.1.3.16]
140808419: protein phosphatase 2C 51-like [K14497; EC 3.1.3.16]
140812306: probable protein phosphatase 2C 8 [K14497; EC 3.1.3.16]
140814758: protein phosphatase 2C 51-like [K14497; EC 3.1.3.16]
140816568: protein phosphatase 2C 51-like [K14497; EC 3.1.3.16]
140816666: protein phosphatase 2C 51-like [K14497; EC 3.1.3.16]
140818268: protein phosphatase 2C 7-like [K14497; EC 3.1.3.16]
140820202: protein phosphatase 2C 37-like [K14497; EC 3.1.3.16]
140825465: protein phosphatase 2C 50-like isoform X1 [K14497; EC 3.1.3.16]
140825860: LOW QUALITY PROTEIN: protein phosphatase 2C 7-like [K14497; EC 3.1.3.16]
140828612: probable protein phosphatase 2C 8 [K14497; EC 3.1.3.16]
140829194: protein phosphatase 2C 16-like isoform X1 [K14497; EC 3.1.3.16]
140830941: LOW QUALITY PROTEIN: probable protein phosphatase 2C 24 [K14497; EC 3.1.3.16]
140832330: protein phosphatase 2C 50-like isoform X1 [K14497; EC 3.1.3.16]
140832516: protein phosphatase 2C 50-like [K14497; EC 3.1.3.16]
